Pathway: Carbon fixation in photosynthetic organisms - Paenibacillus yonginensis
KEGG pathway pyg00710
Organism: Paenibacillus yonginensis (Prokaryotes > Bacteria > Bacilli > Paenibacillus)
Projected from a reference pathway through KEGG orthologs, so not all of it need apply to this organism.
Class: Metabolism > Energy metabolism

CAM (Crassulacean acid metabolism), dark (module M00168, complete in this genome)
Step 1: Phosphoenolpyruvate + CO2 => Oxaloacetate. Orthophosphate + Oxaloacetate <=> H2O + Phosphoenolpyruvate + CO2 (R00345, EC 4.1.1.31). Catalysed by phosphoenolpyruvate carboxylase: AWM70_16325.
Step 2: Oxaloacetate => (S)-Malate. (S)-Malate + NAD+ <=> Oxaloacetate + NADH + H+ (R00342, EC 1.1.1.37). Catalysed by malate dehydrogenase: AWM70_03475.

Reductive pentose phosphate cycle (Calvin cycle) (module M00165, partly present)
Step 1: CO2 + D-Ribulose 1,5-bisphosphate => 3-Phospho-D-glycerate. Reaction R00024. No gene is listed for this step.
Step 2: 3-Phospho-D-glycerate => 3-Phospho-D-glyceroyl phosphate. ATP + 3-Phospho-D-glycerate <=> ADP + 3-Phospho-D-glyceroyl phosphate (R01512, EC 2.7.2.3). Catalysed by phosphoglycerate kinase: pgk (AWM70_18125).
Step 3: 3-Phospho-D-glyceroyl phosphate => D-Glyceraldehyde 3-phosphate. D-Glyceraldehyde 3-phosphate + Orthophosphate + NAD+ <=> 3-Phospho-D-glyceroyl phosphate + NADH + H+ (R01061, EC 1.2.1.12). Catalysed by glyceraldehyde 3-phosphate dehydrogenase (phosphorylating): AWM70_18130.
Step 4: D-Glyceraldehyde 3-phosphate <=> Glycerone phosphate (R01015, EC 5.3.1.1). Catalysed by triosephosphate isomerase (TIM): tpiA (AWM70_18120).
Step 5: D-Glyceraldehyde 3-phosphate + Glycerone phosphate => D-Fructose 1,6-bisphosphate. D-Fructose 1,6-bisphosphate <=> Glycerone phosphate + D-Glyceraldehyde 3-phosphate (R01068, EC 4.1.2.13). Catalysed by fructose-bisphosphate aldolase, class II: AWM70_18465.
Step 6: D-Fructose 1,6-bisphosphate => D-Fructose 6-phosphate. D-Fructose 1,6-bisphosphate + H2O <=> D-Fructose 6-phosphate + Orthophosphate (R00762, EC 3.1.3.11). Catalysed by fructose-1,6-bisphosphatase III: AWM70_20105.
Step 7: D-Fructose 6-phosphate + D-Glyceraldehyde 3-phosphate <=> D-Erythrose 4-phosphate + D-Xylulose 5-phosphate (R01067, EC 2.2.1.1). Catalysed by transketolase: AWM70_02295.
Step 8: D-Erythrose 4-phosphate + Glycerone phosphate => Sedoheptulose 1,7-bisphosphate. Sedoheptulose 1,7-bisphosphate <=> Glycerone phosphate + D-Erythrose 4-phosphate (R01829, EC 4.1.2.13). Catalysed by fructose-bisphosphate aldolase, class II: AWM70_18465.
Step 9: From the product of step 7: D-Erythrose 4-phosphate + D-Fructose 6-phosphate => Sedoheptulose 7-phosphate + D-Glyceraldehyde 3-phosphate. Sedoheptulose 7-phosphate + D-Glyceraldehyde 3-phosphate <=> D-Erythrose 4-phosphate + D-Fructose 6-phosphate (R08575, EC 2.2.1.2). Catalysed by transaldolase: AWM70_06930.
Step 10: From the product of step 8: Sedoheptulose 1,7-bisphosphate => Sedoheptulose 7-phosphate. Reaction R01845. No gene is listed for this step.
Step 11: Sedoheptulose 7-phosphate + D-Glyceraldehyde 3-phosphate <=> D-Ribose 5-phosphate + D-Xylulose 5-phosphate (R01641, EC 2.2.1.1). Catalysed by transketolase: AWM70_02295.
Step 12: D-Ribose 5-phosphate <=> D-Ribulose 5-phosphate (R01056, EC 5.3.1.6). Catalysed by ribose 5-phosphate isomerase A: AWM70_04600.
Step 13: From the product of step 11: D-Xylulose 5-phosphate => D-Ribulose 5-phosphate. D-Ribulose 5-phosphate <=> D-Xylulose 5-phosphate (R01529, EC 5.1.3.1). Catalysed by ribulose-phosphate 3-epimerase: AWM70_10570.
Step 14: D-Ribulose 5-phosphate => D-Ribulose 1,5-bisphosphate. Reaction R01523. No gene is listed for this step.

Modules complete in this genome
CAM (Crassulacean acid metabolism), dark (M00168)
